Phospholipid metabolism in Thermocatellispora tengchongensis

Class: Lipid metabolism. Proteins placed by automatic annotation (unreviewed entries).

Member: phosphate acyltransferase (EC 2.3.1.274). Genes: plsX (HNP84_009232, A0A840PKJ5)
  a fatty acyl-[ACP] + phosphate = an acyl phosphate + holo-[ACP] [RHEA:42292]
Other members. Genes: HNP84_004080 (A0A840P3U3), HNP84_002871 (A0A840P6S1)
